Glutathione metabolism in Pedobacter heparinus DSM 2366

Class: Sulfur metabolism. Proteins placed by automatic annotation (unreviewed entries).

Member: gamma-glutamyltransferase (EC 2.3.2.2); glutathione gamma-glutamate hydrolase (EC 3.4.19.13). Genes: Phep_3731 (C6XUC9)
  an N-terminal (5-L-glutamyl)-[peptide] + an alpha-amino acid = 5-L-glutamyl amino acid + an N-terminal L-alpha-aminoacyl-[peptide] [RHEA:23904]
  glutathione + H2O = L-cysteinylglycine + L-glutamate [RHEA:28807]
  an S-substituted glutathione + H2O = an S-substituted L-cysteinylglycine + L-glutamate [RHEA:59468]
